Organism: Glycomyces artemisiae. Proteins placed by automatic annotation (unreviewed entries).

Sub-pathway: sirohydrochlorin from precorrin-2
Step 1 of 1: precorrin-2 dehydrogenase (EC 1.3.1.76). Genes: B0I28_110142 (A0A2T0UEB3)
  precorrin-2 + NAD(+) = sirohydrochlorin + NADH + 2 H(+) [RHEA:15613]

Pathway: siroheme biosynthesis (porphyrin-containing compound metabolism) in Glycomyces artemisiae.
